AGORA2 Kurthia senegalensis JC8E: Sulfur metabolism
Organism: Kurthia senegalensis JC8E
3 reactions and 6 genes.
Reactions are grouped by the subsystem they have in other AGORA2 strains.

1. sulfite reductase (NADPH2) (SULR), EC 1.8.2.2
   3 H2O + Hydrogen sulfide + 3 NADP+ ⇌ 5 H+ + 3 NADPH + Sulfite  (cytoplasm)
   Genes: KSHG_RS05440 and KSHG_RS05435
   MetaNetX MNXR84247

2. AMP,sulfite:thioredoxin-disulfide oxidoreductase(adenosine-5-phosphosulfate-forming) (PAAMOR), EC 1.8.4.10
   H2O + Phosphoadenosine phosphosulfate + Reduced thioredoxin → AMP + 2 H+ + phosphate + Sulfite + Oxidized thioredoxin  (cytoplasm)
   Genes: KSHG_RS01430 and KSHG_RS01430
   MetaNetX MNXR81713

3. Thioredoxin reductase (EC 1.8.1.9) (TRDRr)
   H+ + NADPH + Oxidized thioredoxin ⇌ NADP+ + Reduced thioredoxin  (cytoplasm)
   Genes: KSHG_RS12040 or KSHG_RS02130 or KSHG_RS04835
   MetaNetX MNXR84310